One subsystem of Flavobacteria_sp._BBFL7_SEED_model (yw595/SEED), a genome-scale metabolic model of Flavobacteria bacterium BBFL7: 8 reactions and 8 genes.
The model file names no subsystems; reactions are grouped by the subsystem or pathway that their identifiers have in BiGG, VMH, KEGG or MetaCyc, so a group may be only a fragment of its pathway.

reaction | equation | compartment | EC | gene rule | PMID
N6-(L-1,3-Dicarboxypropyl)-L-lysine:NADP+ oxidoreductase | H2O + NADP + Saccharopine ⇌ NADPH + L-Glutamate + H+ + 2-Aminoadipate 6-semialdehyde | cytosol | 1.5.1.10 | peg.2034 | -
LL-2,6-Diaminoheptanedioate 2-epimerase | LL-2,6-Diaminopimelate ⇌ meso-2,6-Diaminopimelate | cytosol | 5.1.1.7 | peg.915 | -
UDP-N-acetylmuramoyl-L-alanyl-D-glutamate:meso-2,6- | ATP + meso-2,6-Diaminopimelate + UDP-N-acetylmuramoyl-L-alanyl-D-glutamate → ADP + Phosphate + H+ + UDP-N-acetylmuramoyl-L-alanyl-D-gamma-glutamyl-meso-2-6-diaminopimelate | cytosol | 6.3.2.13 | peg.1790 | -
UDP-N-acetylmuramoyl-L-alanyl-D-glutamyl-meso-2,6- | ATP + Ala-Ala + UDP-N-acetylmuramoyl-L-alanyl-D-gamma-glutamyl-meso-2-6-diaminopimelate → ADP + Phosphate + H+ + UDP-N-acetylmuramoyl-L-alanyl-D-glutamyl-6-carboxy-L-lysyl-D-alanyl- D-alanine | cytosol | 6.3.2.15 | (peg.2799) or (peg.2302) | -
meso-2,6-Diaminoheptanedioate carboxy-lyase | H+ + meso-2,6-Diaminopimelate → CO2 + L-Lysine | cytosol | 4.1.1.20 | peg.19 | -
rxn03012 | L-2-Amino-6-oxopimelate → H2O + H+ + tetrahydrodipicolinate | cytosol | 3.5.99.- | none (spontaneous) | -
Succinyl-CoA:2,3,4,5-tetrahydropyridine-2,6-dicarboxylate | H2O + Succinyl-CoA + tetrahydrodipicolinate ⇌ CoA + N-Succinyl-L-2-amino-6-oxopimelate | cytosol | 2.3.1.117 | peg.864 | -
2,3,4,5-Tetrahydrodipicolinate:NADP+ oxidoreductase | NADP + tetrahydrodipicolinate ⇌ NADPH + H+ + Dihydrodipicolinate | cytosol | 1.3.1.26 | peg.331 | -

Genes: peg.1790, peg.2799, peg.2302, peg.864, peg.331, peg.19, peg.2034, peg.915

Subsystem: Lysine biosynthesis